Organism: Pseudoalteromonas phenolica KCTC 12086, genome GCF_001444405.1 (Gammaproteobacteria); 4 of 11 orthologous groups of one pathway present.

- Gdh, Glucose 1-dehydrogenase (COG1063; EC 1.1.1.47): PP2015_RS03655 (WP_058028994.1, 341 aa)
- Gld, Glucose 1-dehydrogenase (COG2303; EC 1.1.5.9): PP2015_RS04725 (WP_058029178.1, 535 aa), PP2015_RS06300 (WP_058029464.1, 549 aa)
- Gnl, Gluconolactonase (COG3386; EC 3.1.1.17): PP2015_RS16855 (WP_058031407.1, 358 aa)
- Gad, Gluconate dehydratase (COG4948; EC 4.2.1.39): PP2015_RS14405 (WP_058030969.1, 391 aa)
Not found in this genome: GntK (COG3265), GntF (COG1070), CutA (COG1529), CutB (COG1319), CutC (COG2080), GckA (COG2379), GarK (COG1929)

Pathway or system: Non-phosphorylated Entner-Doudoroff pathway.
